EMBL GEMs Kribbia dieselivorans NBRC 106261: Alternate Carbon Metabolism
Organism: Kribbia dieselivorans NBRC 106261
57 reactions and 46 genes.
The model file names no subsystems; reactions are grouped by the subsystem or pathway that their identifiers have in BiGG, VMH, KEGG or MetaCyc, so a group may be only a fragment of its pathway.

reaction | equation | compartment | EC | gene rule | PMID
5-dehydro-D-gluconate reductase | 5-Dehydro-D-gluconate + H+ + NADPH ⇌ D-Gluconate + NADP+ | cytosol | 1.1.1.69 | WP_068396629.1 | -
Gluconokinase | ATP + D-Gluconate → 6-Phospho-D-gluconate + ADP + H+ | cytosol | 2.7.1.12 | WP_068401904.1 | -
N-acetylglucosamine-6-phosphate deacetylase | N-Acetyl-D-glucosamine 6-phosphate + H2O → Acetate + D-Glucosamine 6-phosphate | cytosol | 3.5.1.25 | - | -
Alcohol dehydrogenase (glycerol) | D-Glyceraldehyde + H+ + NADH ⇌ Glycerol + NAD+ | cytosol | 1.1.1.72 | WP_068396682.1 or WP_068399627.1 | -
Glycerol kinase | ATP + Glycerol → ADP + Glycerol 3-phosphate + H+ | cytosol | 2.7.1.30 | WP_068396197.1 | -
Aldehyde dehydrogenase (propanal, NADP) | H2O + NADP+ + Propanal → 2 H+ + NADPH + Propionate (n-C3:0) | cytosol | - | WP_068400329.1 | -
Acetate-CoA ligase (ADP-forming) | ATP + CoA + Propionate (n-C3:0) → ADP + Phosphate + Propanoyl-CoA | cytosol | 6.2.1.13 | WP_068395992.1 or WP_068402975.1 | -
Pyruvate synthase | 2-Oxobutanoate + CoA + Ferredoxin (oxidized form 4:2) ⇌ CO2 + H+ + Propanoyl-CoA + Ferredoxin (reduced form 4:2) | cytosol | - | - | -
Butyraldehyde:ferredoxin oxidoreductase | Butanal + H2O + Ferredoxin (oxidized form 4:2) ⇌ Butyrate (n-C4:0) + 3 H+ + Ferredoxin (reduced form 4:2) | cytosol | - | - | -
3-methyl-2-oxopentanoate dehydrogenase (ferredoxin) | (S)-3-Methyl-2-oxopentanoate + CoA + Ferredoxin (oxidized form 4:2) ⇌ CO2 + H+ + 2-Methylbutanoyl-CoA + Ferredoxin (reduced form 4:2) | cytosol | - | - | -
Propanoyl-CoA: succinate CoA-transferase | Propanoyl-CoA + Succinate → Propionate (n-C3:0) + Succinyl-CoA | cytosol | 2.8.3.1 | WP_068400442.1 | -
Propionate kinase | ADP + Propanoyl phosphate ⇌ ATP + Propionate (n-C3:0) | cytosol | 2.7.2.15 | WP_068402137.1 | -
Methylmalonyl-CoA mutase | Succinyl-CoA → (S)-Methylmalonyl-CoA | cytosol | - | WP_083541976.1 | -
Methylmalonyl-CoA decarboxylase | H+ + (S)-Methylmalonyl-CoA → CO2 + Propanoyl-CoA | cytosol | 4.1.1.9 | - | -
Phosphate acetyltransferase | Phosphate + Propanoyl-CoA → CoA + Propanoyl phosphate | cytosol | 2.3.1.8 | - | -
Methylmalonyl-CoA epimerase | (R)-Methylmalonyl-CoA ⇌ (S)-Methylmalonyl-CoA | cytosol | 5.1.99.1 | WP_068397268.1 or WP_068402232.1 | -
Methylmalonyl-CoA mutase | Succinyl-CoA → (R)-Methylmalonyl-CoA | cytosol | 5.4.99.2 | WP_083541976.1 | -
Aldehyde dehydrogenase (butanal, NAD) | Butanal + H2O + NAD+ → Butyrate (n-C4:0) + 2 H+ + NADH | cytosol | - | WP_068396696.1 or WP_068401387.1 | -
Arginine deiminase | L-Arginine + H2O → L-Citrulline + Ammonium | cytosol | 3.5.3.6 | WP_068395696.1 | -
D(-)-tartrate dehydratase | D-tartrate → H2O + Oxaloacetate | cytosol | 4.2.1.81 | WP_068402228.1 | -
Formyl-CoA Transferase | Formyl-CoA + Oxalate ⇌ Formate + Oxalyl-CoA | cytosol | 2.8.3.16 | WP_068400569.1 or WP_083542089.1 | -
Hexokinase (D-fructose:ATP) | ATP + D-Fructose → ADP + D-Fructose 6-phosphate + H+ | cytosol | 2.7.1.4 | WP_068400811.1 | -
Mannose-6-phosphate isomerase | D-Mannose 6-phosphate ⇌ D-Fructose 6-phosphate | cytosol | 5.3.1.8 | WP_068396753.1 | -
Ketoinositol reductase | Myo-Inositol + NADP+ ⇌ H+ + NADPH + 2-Inosose | cytosol | - | - | -
B-galactosidase | H2O + Lactose → D-Galactose + D-Glucose | cytosol | 3.2.1.23 | WP_083542308.1 | -
Galactokinase | ATP + D-Galactose ⇌ ADP + Alpha-D-Galactose 1-phosphate + H+ | cytosol | 2.7.1.6 | - | -
B-galactosidase | H2O + Lactose → D-Galactose + D-Glucose | periplasm | 3.2.1.23 | WP_083542308.1 | -
Lactaldehyde dehydrogenase | H2O + L-Lactaldehyde + NAD+ → 2 H+ + L-Lactate + NADH | cytosol | 1.2.1.22 | WP_068396696.1 or WP_068399627.1 or WP_068399630.1 or WP_068400329.1 or WP_068401387.1 or WP_083542437.1 | -
Lacaldehyde reductase (S-propane-1,2-diol forming) | H+ + L-Lactaldehyde + NADH ⇌ (S)-Propane-1,2-diol + NAD+ | cytosol | 1.1.1.77 | - | -
Ring 1,2-phenylacetyl-CoA epoxidase (NADPH) | H+ + NADPH + O2 + Phenylacetyl-CoA → H2O + NADP+ + Ring 1,2-epoxyphenylacetyl-CoA | cytosol | - | - | -
Ring 1,2-epoxyphenylacetyl-CoA isomerase (oxepin-CoA forming) | Ring 1,2-epoxyphenylacetyl-CoA ⇌ 2-oxepin-2(3H)-ylideneacetyl-CoA | cytosol | - | WP_068398755.1 | -
Oxepin-CoA hydrolase/ 3-oxo-5,6-dehydrosuberyl-CoA semialdehyde dehydrogenase (NADP+) | 2-oxepin-2(3H)-ylideneacetyl-CoA + 2 H2O + NADP+ → 3-oxo-5,6-dehydrosuberyl-CoA + 2 H+ + NADPH | cytosol | - | WP_068402018.1 | -
3-oxo-5,6-dehydrosuberyl-CoA thiolase | 3-oxo-5,6-dehydrosuberyl-CoA + CoA → 2,3-dehydroadipyl-CoA + Acetyl-CoA | cytosol | 2.3.1.223 | WP_068395909.1 and WP_068398755.1 | -
2,3-dehydroadipyl-CoA hydratase | 2,3-dehydroadipyl-CoA + H2O ⇌ (3S)-3-Hydroxyadipyl-CoA | cytosol | 4.2.1.17 | WP_068402648.1 or WP_083541859.1 | -
3-hydroxyadipyl-CoA dehydrogenase (NAD+) | (3S)-3-Hydroxyadipyl-CoA + NAD+ ⇌ H+ + NADH + 3-Oxoadipyl-CoA | cytosol | 1.1.1.35 | - | -
Phosphofructokinase | ATP + D-Tagatose 6-phosphate → ADP + H+ + D-Tagatose 1,6-biphosphate | cytosol | 2.7.1.56 | WP_068400247.1 | -
Tagatose-bisphosphate aldolase | D-Tagatose 1,6-biphosphate ⇌ Dihydroxyacetone phosphate + Glyceraldehyde 3-phosphate | cytosol | 4.1.2.40 | - | -
Phosphoglycolate phosphatase | 2-Phosphoglycolate + H2O → Glycolate + Phosphate | cytosol | 3.1.3.18 | WP_068396603.1 | -
Glycolate oxidase | Glycolate + Ubiquinone-8 → Glyoxylate + Ubiquinol-8 | cytosol | - | WP_068397910.1 | -
Glycolate oxidase | Glycolate + Menaquinone 8 → Glyoxylate + Menaquinol 8 | cytosol | - | WP_068397910.1 | -
Glycolate oxidase | 2-Demethylmenaquinone 8 + Glycolate → 2-Demethylmenaquinol 8 + Glyoxylate | cytosol | - | WP_068397910.1 | -
Phosphoglucomutase | D-Glucose 1-phosphate ⇌ D-Glucose 6-phosphate | cytosol | 5.4.2.5 | WP_068397290.1 | -
Phosphomannomutase | D-Mannose 1-phosphate ⇌ D-Mannose 6-phosphate | cytosol | 5.4.2.8 | WP_068402226.1 or WP_083541942.1 or WP_083542485.1 | -
Phosphopentomutase 2 (deoxyribose) | 2-Deoxy-D-ribose 1-phosphate ⇌ 2-Deoxy-D-ribose 5-phosphate | cytosol | 5.4.2.7 | - | -
Deoxyribose-phosphate aldolase | 2-Deoxy-D-ribose 5-phosphate → Acetaldehyde + Glyceraldehyde 3-phosphate | cytosol | 4.1.2.4 | WP_068396917.1 | -
Aldehyde dehydrogenase (acetaldehyde, NAD) | Acetaldehyde + H2O + NAD+ → Acetate + 2 H+ + NADH | cytosol | 1.2.1.5 | WP_068396696.1 or WP_068399484.1 or WP_068400329.1 or WP_068401387.1 or WP_068402665.1 or (WP_068397360.1 and WP_068399484.1) | -
Aldehyde dehydrogenase (acetaldehyde, NADP) | Acetaldehyde + H2O + NADP+ → Acetate + 2 H+ + NADPH | cytosol | 1.2.1.5 | WP_068400329.1 | -
Ribokinase | ATP + D-Ribose → ADP + H+ + Alpha-D-Ribose 5-phosphate | cytosol | 2.7.1.15 | - | -
Trehalose-6-phosphate hydrolase | H2O + Alpha,alpha'-Trehalose 6-phosphate → D-Glucose 6-phosphate + D-Glucose | cytosol | 3.2.1.93 | WP_083541988.1 | -
UDPglucose 4-epimerase | UDPglucose ⇌ UDPgalactose | cytosol | 5.1.3.2 | WP_068395708.1 or WP_068401104.1 or WP_083542504.1 | -
Amylomaltase (maltotriose) | Maltose + Maltotriose → D-Glucose + Maltotetraose | cytosol | 2.4.1.25 | WP_068399980.1 | -
Amylomaltase (maltotetraose) | Maltose + Maltotetraose → D-Glucose + Maltopentaose | cytosol | 2.4.1.25 | WP_068399980.1 | -
Amylomaltase (maltopentaose) | Maltose + Maltopentaose → D-Glucose + Maltohexaose | cytosol | 2.4.1.25 | WP_068399980.1 | -
Amylomaltase (maltohexaose) | Maltose + Maltohexaose → D-Glucose + Maltoheptaose | cytosol | 2.4.1.25 | WP_068399980.1 | -
Maltooligosyltrehalose synthase (maltopentaose) | Maltopentaose → Maltotriosyltrehalose | cytosol | - | - | -
Maltooligosyltrehalose trehalohydrolase (maltotriosyltrehalose) | H2O + Maltotriosyltrehalose → Maltotriose + Trehalose | cytosol | - | - | -
Maltose trehalose isomerase | Trehalose ⇌ Maltose | cytosol | 5.4.99.16 | WP_068397295.1 | -

Genes: WP_068396629.1, WP_068395992.1, WP_068402975.1, WP_068396682.1, WP_068399627.1, WP_068396696.1, WP_068399484.1, WP_068400329.1, WP_068401387.1, WP_068402665.1, WP_068397360.1, WP_068399980.1, WP_068395696.1, WP_068402648.1, WP_083541859.1, WP_068396917.1, WP_068402228.1, WP_068400569.1, WP_083542089.1, WP_068397910.1, WP_068396197.1, WP_068401904.1, WP_068400811.1, WP_083542308.1, WP_068399630.1, WP_083542437.1, WP_068396753.1, WP_068397268.1, WP_068402232.1, WP_083541976.1, WP_068397295.1, WP_068402018.1, WP_068395909.1, WP_068398755.1, WP_068400247.1, WP_068396603.1, WP_068397290.1, WP_068402226.1, WP_083541942.1, WP_083542485.1, WP_068402137.1, WP_068400442.1, WP_083541988.1, WP_068395708.1, WP_068401104.1, WP_083542504.1